Organism: Palleronia marisminoris. Proteins placed by automatic annotation (unreviewed entries).

Sub-pathway: formate from formaldehyde (glutathione route)
Step 1 of 3: S-(hydroxymethyl)glutathione synthase (EC 4.4.1.22). Genes: gfa (PAM7066_01559, A0A1Y5SB94)
  S-(hydroxymethyl)glutathione = glutathione + formaldehyde [RHEA:22488]

Pathway: formaldehyde degradation (one-carbon metabolism) in Palleronia marisminoris.
